S-adenosyl-L-methionine biosynthesis in Leptomonas seymouri

Class: Amino-acid biosynthesis. Proteins placed by automatic annotation (unreviewed entries).

Sub-pathway: S-adenosyl-L-methionine from L-methionine
Step 1 of 1: methionine adenosyltransferase (EC 2.5.1.6). Genes: ABL78_8515 (A0A0N1PAL9)
  L-methionine + ATP + H2O = S-adenosyl-L-methionine + phosphate + diphosphate [RHEA:21080]
